Organism: Paraburkholderia sartisoli. Proteins placed by automatic annotation (unreviewed entries).

Member: ethanolamine ammonia-lyase (EC 4.3.1.7). Genes: eutC (SAMN05192564_10593, A0A1H4FTV4), eutB (SAMN05192564_10594, A0A1H4FWB6), eutB (SAMN05192564_107153, A0A1H4H374), eutC (SAMN05192564_107152, A0A1H4H3A2)
  ethanolamine = acetaldehyde + NH4(+) [RHEA:15313]

Pathway: ethanolamine degradation (amine and polyamine degradation) in Paraburkholderia sartisoli.
